Organism: Spirodela polyrhiza
Source: MapMan bin assignment (MapMan store resource 545)

Genes assigned to this bin (6):
spipo0g0102700 spipo11g0053400 spipo5g0077700 spipo5g0077800 spipo6g0027000 spipo6g0071400

MapMan bin: Cell wall organisation > pectin > modification and degradation > pectin acetylation > pectin acetylesterase (PAE)
Identifier: 21.3.5.4.3
Parent bin: Cell wall organisation > pectin > modification and degradation > pectin acetylation
